Carnitine biosynthesis in Pseudomonas corrugata

Class: Amine and polyamine biosynthesis. Proteins placed by automatic annotation (unreviewed entries).

Other members. Genes: ALQ77_00543 (A0A3M3EAX2)
